Organism: Planotetraspora kaengkrachanensis. Proteins placed by automatic annotation (unreviewed entries).

Sub-pathway: D-glyceraldehyde 3-phosphate and glycerone phosphate from D-glucose
Step 2 of 4: glucose-6-phosphate isomerase (EC 5.3.1.9). Genes: pgi_2 (Pka01_59950, A0A8J3PXG1), pgi_1 (Pka01_58700, A0A8J3PXK9)
  alpha-D-glucose 6-phosphate = beta-D-fructose 6-phosphate [RHEA:11816]
Step 3 of 4: diphosphate--fructose-6-phosphate 1-phosphotransferase (EC 2.7.1.90). Genes: pfkA1 (Pka01_02580, A0A8J3PP03)
  beta-D-fructose 6-phosphate + diphosphate = beta-D-fructose 1,6-bisphosphate + phosphate + H(+) [RHEA:13613]
Step 4 of 4: fructose-bisphosphate aldolase (EC 4.1.2.13). Genes: fbaA_1 (Pka01_39190, A0A8J3PSV2)
  beta-D-fructose 1,6-bisphosphate = D-glyceraldehyde 3-phosphate + dihydroxyacetone phosphate [RHEA:14729]

Sub-pathway: D-glyceraldehyde 3-phosphate from glycerone phosphate
Step 1 of 1: triose-phosphate isomerase (EC 5.3.1.1). Genes: tpiA (Pka01_60140, A0A8J3V9R5)
  D-glyceraldehyde 3-phosphate = dihydroxyacetone phosphate [RHEA:18585]

Sub-pathway: pyruvate from D-glyceraldehyde 3-phosphate
Step 2 of 5: phosphoglycerate kinase (EC 2.7.2.3). Genes: pgk (Pka01_60150, A0A8J3V9Y1)
  (2R)-3-phosphoglycerate + ATP = (2R)-3-phospho-glyceroyl phosphate + ADP [RHEA:14801]
Step 3 of 5: phosphoglycerate mutase (2,3-diphosphoglycerate-dependent) (EC 5.4.2.11); phosphoglycerate mutase (2,3-diphosphoglycerate-independent) (EC 5.4.2.12). Genes: gpmA (Pka01_68890, A0A8J3PZ42)
  (2R)-2-phosphoglycerate = (2R)-3-phosphoglycerate [RHEA:15901]
Step 4 of 5: phosphopyruvate hydratase (EC 4.2.1.11). Genes: eno1 (Pka01_34530, A0A8J3PRY6)
  (2R)-2-phosphoglycerate = phosphoenolpyruvate + H2O [RHEA:10164]
Step 5 of 5: pyruvate kinase (EC 2.7.1.40). Genes: Pka01_00870 (A0A8J3M0T0)
  pyruvate + ATP = phosphoenolpyruvate + ADP + H(+) [RHEA:18157]

Pathway: glycolysis (carbohydrate degradation) in Planotetraspora kaengkrachanensis.
